16bestgem Scytosiphon promiscuus MALE: Reactions with no subsystem (part 13 of 13)
Organism: Scytosiphon promiscuus
1068 reactions and 3370 genes.

1050. 3.2.1.59-RXN
   a 1,3-α-D-glucan + H2O -> a 1,3-α-D-glucan + D-glucopyranose  (cytosol)
   Genes: (S_promiscuus_M_contig9_19092_1 and S_promiscuus_M_contig29_8390_1) or (S_promiscuus_M_contig15_3120_1) or (S_promiscuus_M_contig43_13306_1 and S_promiscuus_M_contig14_2882_1) or (S_promiscuus_M_contig14_2701_1 and S_promiscuus_M_contig14_2698_1 and S_promiscuus_M_contig14_2705_1 and S_promiscuus_M_contig14_2707_1 and S_promiscuus_M_contig14_2692_1 and S_promiscuus_M_contig3_8796_1 and S_promiscuus_M_contig14_2702_1 and S_promiscuus_M_contig14_2885_1) or (S_promiscuus_M_contig36_11121_1) or (S_promiscuus_M_contig25_7462_1) or (S_promiscuus_M_contig1_58_1) or (S_promiscuus_M_contig31_9930_1) or (S_promiscuus_M_contig37_11367_1) or (S_promiscuus_M_contig14_2704_1 and S_promiscuus_M_contig14_2706_1) or (S_promiscuus_M_contig42_13196_1) or (S_promiscuus_M_contig49_14161_1 and S_promiscuus_M_contig25_7462_1)

1051. 3.2.1.84-RXN
   a 1,3-α-D-glucan + H2O -> a 1,3-α-D-glucan + D-glucopyranose  (cytosol)
   Genes: (S_promiscuus_M_contig2_5173_1) or (S_promiscuus_M_contig6_16115_1) or (S_promiscuus_M_contig25_7457_1) or (S_promiscuus_M_contig43_13311_1)

1052. ALPHA-13-GLUCAN-SYNTHASE-RXN
   UDP-α-D-glucose + a 1,3-α-D-glucan -> a 1,3-α-D-glucan + UDP  (cytosol)
   Genes: (S_promiscuus_M_contig1_167_1) or (S_promiscuus_M_contig26_7636_1)

1053. ATP phosphohydrolase (protein-secreting)
   a myosin-actin complex + ATP + H2O -> a myosin-actin complex + ADP + phosphate + H+  (cytosol)
   Genes: (S_promiscuus_M_contig7_17079_1 and S_promiscuus_M_contig7_17077_1) or (S_promiscuus_M_contig14_2714_1 and S_promiscuus_M_contig43_13436_1) or (S_promiscuus_M_contig8_18198_1 and S_promiscuus_M_contig8_18414_1 and S_promiscuus_M_contig8_18112_1 and S_promiscuus_M_contig48_14079_1 and S_promiscuus_M_contig8_18247_1 and S_promiscuus_M_contig8_18131_1) or (S_promiscuus_M_contig4_12046_1) or (S_promiscuus_M_contig2_4849_1) or (S_promiscuus_M_contig4_12537_1) or (S_promiscuus_M_contig8_17878_1) or (S_promiscuus_M_contig10_1080_1) or (S_promiscuus_M_contig34_10758_1) or (S_promiscuus_M_contig43_13436_1) or (S_promiscuus_M_contig14_2714_1) or (S_promiscuus_M_contig7_17470_1) or (S_promiscuus_M_contig16_3419_1) or (S_promiscuus_M_contig7_17077_1) or (S_promiscuus_M_contig35_10869_1 and S_promiscuus_M_contig4_12537_1 and S_promiscuus_M_contig10_1080_1)

1054. plus-end-directed microtubule motor
   a kinesin-microtubules complex + ATP + H2O -> a kinesin-microtubules complex + ADP + phosphate + H+  (cytosol)
   Genes: (S_promiscuus_M_contig8_18418_1) or (S_promiscuus_M_contig31_10116_1) or (S_promiscuus_M_contig4_12312_1) or (S_promiscuus_M_contig1_657_1) or (S_promiscuus_M_contig6_16439_1) or (S_promiscuus_M_contig5_14998_1) or (S_promiscuus_M_contig25_7286_1) or (S_promiscuus_M_contig12_1838_1 and S_promiscuus_M_contig12_1839_1) or (S_promiscuus_M_contig25_7292_1 and S_promiscuus_M_contig25_7300_1 and S_promiscuus_M_contig25_7296_1) or (S_promiscuus_M_contig12_1838_1 and S_promiscuus_M_contig12_1839_1 and S_promiscuus_M_contig5_14998_1) or (S_promiscuus_M_contig2_5238_1) or (S_promiscuus_M_contig10_772_1) or (S_promiscuus_M_contig33_10517_1 and S_promiscuus_M_contig14_2662_1) or (S_promiscuus_M_contig12_1839_1) or (S_promiscuus_M_contig12_1838_1) or (S_promiscuus_M_contig49_14200_1) or (S_promiscuus_M_contig34_10592_1) or (S_promiscuus_M_contig11_1751_1) or (S_promiscuus_M_contig8_18126_1) or (S_promiscuus_M_contig8_18417_1) or (S_promiscuus_M_contig15_3203_1)

1055. minus-end-directed microtubule motor
   a kinesin-microtubules complex + ATP + H2O -> a kinesin-microtubules complex + ADP + phosphate + H+  (cytosol)
   Genes: (S_promiscuus_M_contig8_18418_1) or (S_promiscuus_M_contig28_8091_1) or (S_promiscuus_M_contig34_10595_1 and S_promiscuus_M_contig34_10594_1) or (S_promiscuus_M_contig14_2883_1) or (S_promiscuus_M_contig20_5708_1) or (S_promiscuus_M_contig25_7238_1) or (S_promiscuus_M_contig34_10594_1) or (S_promiscuus_M_contig16_3447_1) or (S_promiscuus_M_contig38_11668_1) or (S_promiscuus_M_contig9_19001_1) or (S_promiscuus_M_contig25_7257_1) or (S_promiscuus_M_contig21_6110_1) or (S_promiscuus_M_contig41_12970_1) or (S_promiscuus_M_contig18_4322_1) or (S_promiscuus_M_contig6_16543_1) or (S_promiscuus_M_contig5_14637_1) or (S_promiscuus_M_contig14_2946_1) or (S_promiscuus_M_contig3_9007_1) or (S_promiscuus_M_contig19_4688_1) or (S_promiscuus_M_contig8_18215_1) or (S_promiscuus_M_contig6_16198_1) or (S_promiscuus_M_contig35_10855_1) or (S_promiscuus_M_contig16_3448_1)

1056. ATP phosphohydrolase (protein-secreting)
   a membrane compartment + ATP + H2O -> 2 a membrane compartment + ADP + phosphate + H+  (cytosol)
   Genes: (S_promiscuus_M_contig5_14643_1) or (S_promiscuus_M_contig15_3269_1) or (S_promiscuus_M_contig5_14493_1) or (S_promiscuus_M_contig5_14452_1) or (S_promiscuus_M_contig15_3269_1 and S_promiscuus_M_contig5_14643_1)

1057. MALTODEXGLUCOSID-RXN
   a (1→4)-α-D-glucan + H2O -> a (1→4)-α-D-glucan + D-glucopyranose  (cytosol)
   Genes: (S_promiscuus_M_contig25_7305_1) or (S_promiscuus_M_contig1_362_1) or (S_promiscuus_M_contig6_16115_1)

1058. RXN-1827
   a (1→4)-α-D-glucan + H2O -> a (1→4)-α-D-glucan + β-maltose  (cytosol)
   Genes: (S_promiscuus_M_contig3_8961_1) or (S_promiscuus_M_contig14_2748_1)

1059. (1->4)-alpha-D-glucan:(1->4)-alpha-D-glucan 6-alpha-D-[(1->4)-alpha-D-glucano]-transferase
   a (1→4)-α-D-glucan -> starch  (cytosol)
   Genes: S_promiscuus_M_contig23_6674_1

1060. LCMT1
   S-adenosyl-L-methionine + a [phosphatase 2A protein] C-terminal L-leucine -> S-adenosyl-L-homocysteine + a [phosphatase 2A protein] C-terminal L-leucine methyl ester  (cytosol)
   Genes: (S_promiscuus_M_contig45_13719_1) or (S_promiscuus_M_contig38_11511_1)

1061. PME-1
   a [phosphatase 2A protein] C-terminal L-leucine methyl ester + H2O -> a [phosphatase 2A protein] C-terminal L-leucine + methanol + H+  (cytosol)
   Genes: (S_promiscuus_M_contig18_4256_1) or (S_promiscuus_M_contig36_11260_1) or (S_promiscuus_M_contig29_8457_1)

1062. violaxanthin de-epoxidase
   violaxanthin + 2 L-ascorbate -> zeaxanthin + 2 dehydroascorbate + 2 H2O  (cytosol)
   Genes: (S_promiscuus_M_contig55_15594_1) or (S_promiscuus_M_contig27_8058_1) or (S_promiscuus_M_contig45_13618_1)

1063. zeaxanthin epoxidase
   zeaxanthin + 4 a reduced ferredoxin [iron-sulfur] cluster + 4 H+ + 2 dioxygen -> violaxanthin + 4 an oxidized ferredoxin [iron-sulfur] cluster + 2 H2O  (cytosol)
   Genes: S_promiscuus_M_contig37_11397_1

1064. menaquinol-cytochrome c reductase
   a menaquinol [cytosol] + 2 an oxidized c-type cytochrome [extracellular] -> 2 a reduced c-type cytochrome [extracellular] + a menaquinone [cytosol] + 2 H+ [extracellular]
   Genes: (S_promiscuus_M_contig26_7624_1) or (S_promiscuus_M_contig28_8299_1) or (S_promiscuus_M_contig19_4516_1) or (S_promiscuus_M_contig3_9322_1) or (S_promiscuus_M_contig26_7628_1) or (S_promiscuus_M_contig22_6347_1) or (S_promiscuus_M_contig98_19206_1) or (S_promiscuus_M_contig30_9781_1) or (S_promiscuus_M_contig36_11296_1) or (S_promiscuus_M_contig71_17627_1)

1065. RXN-20991
   a menaquinone + NADH + H+ -> a menaquinol + NAD+  (cytosol)
   Genes: (S_promiscuus_M_contig36_11062_1) or (S_promiscuus_M_contig29_8497_1) or (S_promiscuus_M_contig9_19069_1) or (S_promiscuus_M_contig29_8497_1 and S_promiscuus_M_contig36_11062_1 and S_promiscuus_M_contig9_19069_1) or (S_promiscuus_M_contig4_12441_1) or (S_promiscuus_M_contig19_4537_1) or (S_promiscuus_M_contig86_18590_1)

1066. RXN-22595
   a menaquinone + NADPH + H+ -> a menaquinol + NADP+  (cytosol)
   Genes: S_promiscuus_M_contig2_4855_1 and S_promiscuus_M_contig2_5142_1

1067. RXN0-6554
   (S)-dihydroorotate + a menaquinone -> orotate + a menaquinol  (cytosol)
   Genes: S_promiscuus_M_contig13_2470_1

1068. RXN0-5388
   NADH + a menaquinone + H+ -> a menaquinol + NAD+  (cytosol)
   Genes: (S_promiscuus_M_contig36_11062_1) or (S_promiscuus_M_contig29_8497_1) or (S_promiscuus_M_contig9_19069_1) or (S_promiscuus_M_contig29_8497_1 and S_promiscuus_M_contig36_11062_1 and S_promiscuus_M_contig9_19069_1) or (S_promiscuus_M_contig4_12441_1) or (S_promiscuus_M_contig19_4537_1) or (S_promiscuus_M_contig86_18590_1)